Organism: Homo sapiens

Components:
- CCDC91 (Coiled-coil domain-containing protein 91, UniProt Q7Z6B0)
- ANGPTL3 (Angiopoietin-related protein 3, UniProt Q9Y5C1)

hu.MAP: huMAP3_04590.1
Evidence: machine learning method evidence used in automatic assertion (ECO:0008004)

Complex: Predicted complex ANGPTL3-CCDC91
Complex Portal accession: CPX-21277